MapMan bin: Redox homeostasis > ascorbate-based redox regulation > ascorbate metabolism > L-galactose biosynthesis pathway > GDP-L-galactose phosphorylase (VTC2/5)
Species: Chara braunii
Database: MapMan bin assignment (PLAZA 5.0)
Identifier: 10.5.6.1.5
Parent bin: Redox homeostasis > ascorbate-based redox regulation > ascorbate metabolism > L-galactose biosynthesis pathway

Genes assigned to this bin (2):
- CBR_g16849
- CBR_g12579
